UMP biosynthesis via de novo pathway in Thyridium curvatum

Class: Pyrimidine metabolism. Proteins placed by automatic annotation (unreviewed entries).

Sub-pathway: (S)-dihydroorotate from bicarbonate
Step 2 of 3: aspartate carbamoyltransferase (EC 2.1.3.2); carbamoyl-phosphate synthase (glutamine-hydrolyzing) (EC 6.3.5.5); carbamoyl-phosphate synthase (ammonia) (EC 6.3.4.16); glutaminase (EC 3.5.1.2). Genes: E0L32_008571 (A0A507B081)
  carbamoyl phosphate + L-aspartate = N-carbamoyl-L-aspartate + phosphate + H(+) [RHEA:20013]
  hydrogencarbonate + L-glutamine + 2 ATP + H2O = carbamoyl phosphate + L-glutamate + 2 ADP + phosphate + 2 H(+) [RHEA:18633]
  hydrogencarbonate + NH4(+) + 2 ATP = carbamoyl phosphate + 2 ADP + phosphate + 2 H(+) [RHEA:18029]
  L-glutamine + H2O = L-glutamate + NH4(+) [RHEA:15889]

Sub-pathway: UMP from orotate
Step 1 of 2: orotate phosphoribosyltransferase (EC 2.4.2.10). Genes: E0L32_004812 (A0A507AYC5)
  orotidine 5'-phosphate + diphosphate = orotate + 5-phospho-alpha-D-ribose 1-diphosphate [RHEA:10380]

Not placed at a step:
Other members. Genes: E0L32_010532 (A0A507AU61), E0L32_009771 (A0A507AV84)
